Glycine biosynthesis in Spirosoma radiotolerans

Class: Amino-acid biosynthesis. Proteins placed by automatic annotation (unreviewed entries).

Sub-pathway: glycine from L-serine
Step 1 of 1: glycine hydroxymethyltransferase (EC 2.1.2.1). Genes: glyA (SD10_00370, A0A0E4A0Q3)
  (6R)-5,10-methylene-5,6,7,8-tetrahydrofolate + glycine + H2O = (6S)-5,6,7,8-tetrahydrofolate + L-serine [RHEA:15481]
